# Arginine biosynthesis - Paenibacillus glucanolyticus
KEGG pathway pglu00220
Organism: Paenibacillus glucanolyticus (Prokaryotes > Bacteria > Bacilli > Paenibacillus)
Derived from the reference map by orthology, which does not show that the pathway is active here.
Only part of this genome's gene assignments is listed here.
Class: Metabolism > Amino acid metabolism

Reactions
  N-Acetyl-L-glutamate 5-phosphate => N-Acetyl-L-glutamate 5-semialdehyde. N-Acetyl-L-glutamate 5-semialdehyde + Orthophosphate + NADP+ <=> N-Acetyl-L-glutamate 5-phosphate + NADPH + H+ (R03443, EC 1.2.1.38). Catalysed by N-acetyl-gamma-glutamyl-phosphate reductase: argC (A3958_07185).
  Ammonia => L-Glutamine. ATP + L-Glutamate + Ammonia <=> ADP + Orthophosphate + L-Glutamine (R00253, EC 6.3.1.2). Catalysed by glutamine synthetase: A3958_03045.
  L-Glutamine => Carbamoyl phosphate. 2 ATP + L-Glutamine + HCO3- + H2O <=> 2 ADP + Orthophosphate + L-Glutamate + Carbamoyl phosphate (R00575, EC 6.3.5.5). Catalysed by carbamoyl-phosphate synthase small subunit: A3958_17785.
  L-Glutamine => Ammonia. L-Glutamine + H2O <=> L-Glutamate + Ammonia (R00256, EC 6.3.5.5). Catalysed by carbamoyl-phosphate synthase small subunit: A3958_17785.
  Urea => Ammonia + HCO3-. Urea + 2 H2O <=> HCO3- + 2 Ammonia (R13420, EC 3.5.1.5). Catalysed by urease subunit alpha: ureC (A3958_23020).

Modules complete in this genome
  Ornithine biosynthesis, glutamate => ornithine (M00028)
